MapMan bin: Amino acid metabolism > biosynthesis > glutamate family > glutamate-derived amino acids > arginine > carbamoyl phosphate synthetase heterodimer > small subunit
Species: Sorghum bicolor
Database: MapMan bin assignment (PLAZA 5.0)
Identifier: 4.1.1.1.2.1.2
Parent bin: Amino acid metabolism > biosynthesis > glutamate family > glutamate-derived amino acids > arginine > carbamoyl phosphate synthetase heterodimer

Genes assigned to this bin (1):
- LOC8073153 (carbamoyl-phosphate synthase small chain, chloroplastic)
